Tetrahydrofolate biosynthesis in Neotamlana nanhaiensis

Class: Cofactor biosynthesis. Proteins placed by automatic annotation (unreviewed entries).

Sub-pathway: 2-amino-4-hydroxy-6-hydroxymethyl-7,8-dihydropteridine diphosphate from 7,8-dihydroneopterin triphosphate
Step 3 of 4: dihydroneopterin aldolase (EC 4.1.2.25). Genes: PK35_04880 (A0A0D7W8B4)
  7,8-dihydroneopterin = 6-hydroxymethyl-7,8-dihydropterin + glycolaldehyde [RHEA:10540]

Sub-pathway: 7,8-dihydrofolate from 2-amino-4-hydroxy-6-hydroxymethyl-7,8-dihydropteridine diphosphate and 4-aminobenzoate
Step 1 of 2: dihydropteroate synthase (EC 2.5.1.15). Genes: PK35_15110 (A0A0D7VYB3)
  (7,8-dihydropterin-6-yl)methyl diphosphate + 4-aminobenzoate = 7,8-dihydropteroate + diphosphate [RHEA:19949]

Not placed at a step:
Other members. Genes: PK35_12310 (A0A0D7VYG8), PK35_09800 (A0A0D7W0D5)
